Organism: Amycolatopsis panacis. Proteins placed by automatic annotation (unreviewed entries).

Member: N-acetylmuramic acid 6-phosphate etherase (EC 4.2.1.126). Genes: murQ (D5S19_13340, A0A419I5M7)
  N-acetyl-D-muramate 6-phosphate + H2O = N-acetyl-D-glucosamine 6-phosphate + (R)-lactate [RHEA:26410]

Pathway: N-acetylmuramate degradation (amino-sugar metabolism) in Amycolatopsis panacis.
